# O-Antigen nucleotide sugar biosynthesis - Bartonella bacilliformis
KEGG pathway bbk00541
Organism: Bartonella bacilliformis (Prokaryotes > Bacteria > Alphaproteobacteria > Bartonella)
Projected from a reference pathway through KEGG orthologs, so not all of it need apply to this organism.
Class: Metabolism > Glycan biosynthesis and metabolism

Reactions
* D-Glucose 1-phosphate <=> UDP-glucose. UTP + D-Glucose 1-phosphate <=> Diphosphate + UDP-glucose (R00289, EC 2.7.7.9). Catalysed by UTP--glucose-1-phosphate uridylyltransferase: galU (BARBAKC583_0334).
* N-Acetyl-alpha-D-glucosamine 1-phosphate => UDP-N-acetyl-alpha-D-glucosamine. UTP + N-Acetyl-alpha-D-glucosamine 1-phosphate <=> Diphosphate + UDP-N-acetyl-alpha-D-glucosamine (R00416, EC 2.7.7.23). Catalysed by bifunctional UDP-N-acetylglucosamine pyrophosphorylase / glucosamine-1-phosphate N-acetyltransferase: BARBAKC583_0754.
